One subsystem of EMBL GEMs Aminomonas paucivorans DSM 12260, a genome-scale metabolic model of Aminomonas paucivorans DSM 12260: 85 reactions and 28 genes.
The model file names no subsystems; reactions are grouped by the subsystem or pathway that their identifiers have in BiGG, VMH, KEGG or MetaCyc, so a group may be only a fragment of its pathway.

reaction | equation | compartment | EC | gene rule | PMID
3-oxoacyl-[acyl-carrier-protein] reductase (n-C4:0) | Acetoacetyl-ACP + H+ + NADPH ⇌ (3R)-3-Hydroxyacyl-[acyl-carrier protein] + NADP+ | cytosol | 1.1.1.100 | WP_006299893.1 or WP_006300862.1 | -
3-hydroxyacyl-[acyl-carrier-protein] dehydratase (n-C4:0) | (3R)-3-Hydroxyacyl-[acyl-carrier protein] → But-2-enoyl-[acyl-carrier protein] + H2O | cytosol | 4.2.1.58 | WP_006300495.1 | -
Enoyl-[acyl-carrier-protein] reductase (NADH) (n-C4:0) | But-2-enoyl-[acyl-carrier protein] + H+ + NADH → Butyryl-ACP (n-C4:0ACP) + NAD+ | cytosol | 2.3.1.- | WP_006300860.1 | -
3-oxoacyl-[acyl-carrier-protein] synthase (n-C6:0) | Butyryl-ACP (n-C4:0ACP) + H+ + Malonyl-[acyl-carrier protein] → 3-Oxohexanoyl-[acyl-carrier protein] + Acyl carrier protein + CO2 | cytosol | 2.3.1.86 | WP_006300859.1 or WP_006300864.1 | -
3-oxoacyl-[acyl-carrier-protein] reductase (n-C6:0) | 3-Oxohexanoyl-[acyl-carrier protein] + H+ + NADPH ⇌ (R)-3-Hydroxyhexanoyl-[acyl-carrier protein] + NADP+ | cytosol | 2.3.1.86 | WP_006299893.1 or WP_006300862.1 | -
3-hydroxyacyl-[acyl-carrier-protein] dehydratase (n-C6:0) | (R)-3-Hydroxyhexanoyl-[acyl-carrier protein] → H2O + Trans-Hex-2-enoyl-[acyl-carrier protein] | cytosol | 4.2.1.59 | WP_006300495.1 | -
Enoyl-[acyl-carrier-protein] reductase (NADH) (n-C6:0) | H+ + NADH + Trans-Hex-2-enoyl-[acyl-carrier protein] → Hexanoyl-ACP (n-C6:0ACP) + NAD+ | cytosol | 2.3.1.- | WP_006300860.1 | -
3-oxoacyl-[acyl-carrier-protein] synthase (n-C8:0) | H+ + Hexanoyl-ACP (n-C6:0ACP) + Malonyl-[acyl-carrier protein] → 3-Oxooctanoyl-[acyl-carrier protein] + Acyl carrier protein + CO2 | cytosol | 2.3.1.86 | WP_006300859.1 or WP_006300864.1 | -
3-oxoacyl-[acyl-carrier-protein] reductase (n-C8:0) | 3-Oxooctanoyl-[acyl-carrier protein] + H+ + NADPH ⇌ (R)-3-Hydroxyoctanoyl-[acyl-carrier protein] + NADP+ | cytosol | 2.3.1.86 | WP_006299893.1 or WP_006300862.1 | -
3-hydroxyacyl-[acyl-carrier-protein] dehydratase (n-C8:0) | (R)-3-Hydroxyoctanoyl-[acyl-carrier protein] → H2O + Trans-Oct-2-enoyl-[acyl-carrier protein] | cytosol | 4.2.1.59 | WP_006300495.1 | -
Enoyl-[acyl-carrier-protein] reductase (NADH) (n-C8:0) | H+ + NADH + Trans-Oct-2-enoyl-[acyl-carrier protein] → NAD+ + Octanoyl-ACP (n-C8:0ACP) | cytosol | 2.3.1.- | WP_006300860.1 | -
3-oxoacyl-[acyl-carrier-protein] synthase (n-C10:0) | H+ + Malonyl-[acyl-carrier protein] + Octanoyl-ACP (n-C8:0ACP) → 3-Oxodecanoyl-[acyl-carrier protein] + Acyl carrier protein + CO2 | cytosol | 2.3.1.86 | WP_006300859.1 or WP_006300864.1 | -
3-oxoacyl-[acyl-carrier-protein] reductase (n-C10:0) | 3-Oxodecanoyl-[acyl-carrier protein] + H+ + NADPH ⇌ (R)-3-Hydroxydecanoyl-[acyl-carrier protein] + NADP+ | cytosol | 2.3.1.86 | WP_006299893.1 or WP_006300862.1 | -
3-hydroxyacyl-[acyl-carrier-protein] dehydratase (n-C10:0) | (R)-3-Hydroxydecanoyl-[acyl-carrier protein] → H2O + Trans-Dec-2-enoyl-[acyl-carrier protein] | cytosol | 4.2.1.59 | WP_006300495.1 | -
Enoyl-[acyl-carrier-protein] reductase (NADH) (n-C10:0) | H+ + NADH + Trans-Dec-2-enoyl-[acyl-carrier protein] → Decanoyl-ACP (n-C10:0ACP) + NAD+ | cytosol | 2.3.1.- | WP_006300860.1 | -
3-oxoacyl-[acyl-carrier-protein] synthase (n-C12:0) | Decanoyl-ACP (n-C10:0ACP) + H+ + Malonyl-[acyl-carrier protein] → 3-Oxododecanoyl-[acyl-carrier protein] + Acyl carrier protein + CO2 | cytosol | 2.3.1.86 | WP_006300859.1 or WP_006300864.1 | -
3-oxoacyl-[acyl-carrier-protein] reductase (n-C12:0) | 3-Oxododecanoyl-[acyl-carrier protein] + H+ + NADPH ⇌ (R)-3-Hydroxydodecanoyl-[acyl-carrier protein] + NADP+ | cytosol | 2.3.1.86 | WP_006299893.1 or WP_006300862.1 | -
3-hydroxyacyl-[acyl-carrier-protein] dehydratase (n-C12:0) | (R)-3-Hydroxydodecanoyl-[acyl-carrier protein] → H2O + Trans-Dodec-2-enoyl-[acyl-carrier protein] | cytosol | 4.2.1.59 | WP_006300495.1 | -
Enoyl-[acyl-carrier-protein] reductase (NADH) (n-C12:0) | H+ + NADH + Trans-Dodec-2-enoyl-[acyl-carrier protein] → Dodecanoyl-ACP (n-C12:0ACP) + NAD+ | cytosol | 2.3.1.- | WP_006300860.1 | -
3-oxoacyl-[acyl-carrier-protein] synthase (n-C14:0) | Dodecanoyl-ACP (n-C12:0ACP) + H+ + Malonyl-[acyl-carrier protein] → 3-Oxotetradecanoyl-[acyl-carrier protein] + Acyl carrier protein + CO2 | cytosol | 2.3.1.86 | WP_006300859.1 or WP_006300864.1 | -
3-oxoacyl-[acyl-carrier-protein] reductase (n-C14:0) | 3-Oxotetradecanoyl-[acyl-carrier protein] + H+ + NADPH ⇌ (R)-3-Hydroxytetradecanoyl-[acyl-carrier protein] + NADP+ | cytosol | 2.3.1.86 | WP_006299893.1 or WP_006300862.1 | -
3-hydroxyacyl-[acyl-carrier-protein] dehydratase (n-C14:0) | (R)-3-Hydroxytetradecanoyl-[acyl-carrier protein] → H2O + Trans-Tetradec-2-enoyl-[acyl-carrier protein] | cytosol | 4.2.1.59 | WP_006300495.1 | -
Enoyl-[acyl-carrier-protein] reductase (NADH) (n-C14:0) | H+ + NADH + Trans-Tetradec-2-enoyl-[acyl-carrier protein] → Myristoyl-ACP (n-C14:0ACP) + NAD+ | cytosol | 2.3.1.- | WP_006300860.1 | -
3-oxoacyl-[acyl-carrier-protein] synthase (n-C16:0) | H+ + Malonyl-[acyl-carrier protein] + Myristoyl-ACP (n-C14:0ACP) → 3-Oxohexadecanoyl-[acyl-carrier protein] + Acyl carrier protein + CO2 | cytosol | 2.3.1.86 | WP_006300859.1 or WP_006300864.1 | -
3-oxoacyl-[acyl-carrier-protein] reductase (n-C16:0) | 3-Oxohexadecanoyl-[acyl-carrier protein] + H+ + NADPH ⇌ R-3-hydroxypalmitoyl-[acyl-carrier protein] + NADP+ | cytosol | 2.3.1.86 | WP_006299893.1 or WP_006300862.1 | -
3-hydroxyacyl-[acyl-carrier-protein] dehydratase (n-C16:0) | R-3-hydroxypalmitoyl-[acyl-carrier protein] → H2O + Trans-Hexadec-2-enoyl-[acyl-carrier protein] | cytosol | 4.2.1.59 | WP_006300495.1 | -
Enoyl-[acyl-carrier-protein] reductase (NADH) (n-C16:0) | H+ + NADH + Trans-Hexadec-2-enoyl-[acyl-carrier protein] → NAD+ + Palmitoyl-ACP (n-C16:0ACP) | cytosol | 1.3.1.9 | WP_006300860.1 | -
3-oxoacyl-[acyl-carrier-protein] synthase (n-C18:0) | H+ + Malonyl-[acyl-carrier protein] + Palmitoyl-ACP (n-C16:0ACP) → 3-Oxooctadecanoyl-[acyl-carrier protein] + Acyl carrier protein + CO2 | cytosol | 2.3.1.41 | WP_006300859.1 or WP_006300864.1 | -
3-oxoacyl-[acyl-carrier-protein] reductase (n-C18:0) | 3-Oxooctadecanoyl-[acyl-carrier protein] + H+ + NADPH ⇌ (R)-3-Hydroxyoctadecanoyl-[acyl-carrier protein] + NADP+ | cytosol | 1.1.1.100 | WP_006299893.1 or WP_006300862.1 | -
3-hydroxyacyl-[acyl-carrier-protein] dehydratase (n-C18:0) | (R)-3-Hydroxyoctadecanoyl-[acyl-carrier protein] → H2O + Trans-octadec-2-enoyl-[acyl-carrier protein] | cytosol | 4.2.1.61 | WP_006300495.1 | -
Enoyl-[acyl-carrier-protein] reductase (NADH) (n-C18:0) | H+ + NADH + Trans-octadec-2-enoyl-[acyl-carrier protein] → NAD+ + Octadecanoyl-ACP (n-C18:0ACP) | cytosol | 1.3.1.9 | WP_006300860.1 | -
Acyl-[acyl-carrier-protein] synthetase  (n-C16:0) | Acyl carrier protein + ATP + Hexadecanoate (n-C16:0) → AMP + Palmitoyl-ACP (n-C16:0ACP) + Diphosphate | cytosol | 6.2.1.20 | - | -
Acyl-[acyl-carrier-protein] synthetase  (n-C16:1) | Acyl carrier protein + ATP + Hexadecenoate (n-C16:1) → AMP + Cis-hexadec-9-enoyl-[acyl-carrier protein] (n-C16:1) + Diphosphate | cytosol | - | - | -
3-oxoacyl-[acyl-carrier-protein] synthase (n-C18:1) | H+ + Cis-hexadec-9-enoyl-[acyl-carrier protein] (n-C16:1) + Malonyl-[acyl-carrier protein] → 3-oxo-cis-vacc-11-enoyl-[acyl-carrier protein] + Acyl carrier protein + CO2 | cytosol | 2.3.1.179 | WP_006300859.1 or WP_006300864.1 | -
3-oxoacyl-[acyl-carrier-protein] reductase (n-C18:1) | 3-oxo-cis-vacc-11-enoyl-[acyl-carrier protein] + H+ + NADPH → (R)-3-hydroxy-cis-vacc-11-enoyl-[acyl-carrier protein] + NADP+ | cytosol | 1.1.1.100 | WP_006299893.1 or WP_006300862.1 | -
3-hydroxyacyl-[acyl-carrier-protein] dehydratase (n-C18:1) | (R)-3-hydroxy-cis-vacc-11-enoyl-[acyl-carrier protein] → H2O + Trans-3-cis-11-vacceoyl-[acyl-carrier protein] | cytosol | 4.2.1.61 | WP_006300495.1 | -
Enoyl-[acyl-carrier-protein] reductase (NADH) (n-C18:1) | H+ + NADH + Trans-3-cis-11-vacceoyl-[acyl-carrier protein] → NAD+ + Cis-octadec-11-enoyl-[acyl-carrier protein] (n-C18:1) | cytosol | 1.3.1.9 | WP_006300860.1 | -
Trans-2-decenoyl-ACP isomerase | Trans-Dec-2-enoyl-[acyl-carrier protein] ⇌ Cis-dec-3-enoyl-[acyl-carrier protein] (n-C10:1) | cytosol | - | WP_006300495.1 | -
3-oxoacyl-[acyl-carrier-protein] synthase (n-C12:1) | Cis-dec-3-enoyl-[acyl-carrier protein] (n-C10:1) + H+ + Malonyl-[acyl-carrier protein] → 3-oxo-cis-dodec-5-enoyl-[acyl-carrier protein] + Acyl carrier protein + CO2 | cytosol | 2.3.1.41 | WP_006300859.1 or WP_006300864.1 | -
3-oxoacyl-[acyl-carrier-protein] reductase (n-C12:1) | 3-oxo-cis-dodec-5-enoyl-[acyl-carrier protein] + H+ + NADPH → (R)-3-hydroxy-cis-dodec-5-enoyl-[acyl-carrier protein] + NADP+ | cytosol | 1.1.1.100 | WP_006299893.1 or WP_006300862.1 | -
3-hydroxyacyl-[acyl-carrier-protein] dehydratase (n-C12:1) | (R)-3-hydroxy-cis-dodec-5-enoyl-[acyl-carrier protein] → H2O + Trans-3-cis-5-dodecenoyl-[acyl-carrier protein] | cytosol | 4.2.1.61 | WP_006300495.1 | -
Enoyl-[acyl-carrier-protein] reductase (NADH) (n-C12:1) | H+ + NADH + Trans-3-cis-5-dodecenoyl-[acyl-carrier protein] → Cis-dodec-5-enoyl-[acyl-carrier protein] (n-C12:1) + NAD+ | cytosol | 1.3.1.9 | WP_006300860.1 | -
3-oxoacyl-[acyl-carrier-protein] synthase (n-C14:1) | Cis-dodec-5-enoyl-[acyl-carrier protein] (n-C12:1) + H+ + Malonyl-[acyl-carrier protein] → 3-oxo-cis-myristol-7-eoyl-[acyl-carrier protein] + Acyl carrier protein + CO2 | cytosol | 2.3.1.41 | WP_006300859.1 or WP_006300864.1 | -
3-oxoacyl-[acyl-carrier-protein] reductase (n-C14:1) | 3-oxo-cis-myristol-7-eoyl-[acyl-carrier protein] + H+ + NADPH → (R)-3-hydroxy-cis-myristol-7-eoyl-[acyl-carrier protein] + NADP+ | cytosol | 1.1.1.100 | WP_006299893.1 or WP_006300862.1 | -
3-hydroxyacyl-[acyl-carrier-protein] dehydratase (n-C14:1) | (R)-3-hydroxy-cis-myristol-7-eoyl-[acyl-carrier protein] → H2O + Trans-3-cis-7-myristoleoyl-[acyl-carrier protein] | cytosol | 4.2.1.61 | WP_006300495.1 | -
Enoyl-[acyl-carrier-protein] reductase (NADH) (n-C14:1) | H+ + NADH + Trans-3-cis-7-myristoleoyl-[acyl-carrier protein] → NAD+ + Cis-tetradec-7-enoyl-[acyl-carrier protein] (n-C14:1) | cytosol | 1.3.1.9 | WP_006300860.1 | -
3-oxoacyl-[acyl-carrier-protein] synthase (n-C16:1) | H+ + Malonyl-[acyl-carrier protein] + Cis-tetradec-7-enoyl-[acyl-carrier protein] (n-C14:1) → 3-oxo-cis-palm-9-eoyl-[acyl-carrier protein] + Acyl carrier protein + CO2 | cytosol | 2.3.1.41 | WP_006300859.1 or WP_006300864.1 | -
3-oxoacyl-[acyl-carrier-protein] reductase (n-C16:1) | 3-oxo-cis-palm-9-eoyl-[acyl-carrier protein] + H+ + NADPH → (R)-3-hydroxy-cis-palm-9-eoyl-[acyl-carrier protein] + NADP+ | cytosol | 1.1.1.100 | WP_006299893.1 or WP_006300862.1 | -
3-hydroxyacyl-[acyl-carrier-protein] dehydratase (n-C16:1) | (R)-3-hydroxy-cis-palm-9-eoyl-[acyl-carrier protein] → H2O + Trans-3-cis-9-palmitoleoyl-[acyl-carrier protein] | cytosol | 4.2.1.61 | WP_006300495.1 | -
Enoyl-[acyl-carrier-protein] reductase (NADH) (n-C16:1) | H+ + NADH + Trans-3-cis-9-palmitoleoyl-[acyl-carrier protein] → Cis-hexadec-9-enoyl-[acyl-carrier protein] (n-C16:1) + NAD+ | cytosol | 1.3.1.9 | WP_006300860.1 | -
D-alanine-D-alanine ligase (reversible) | 2 D-Alanine + ATP ⇌ ADP + D-Alanyl-D-alanine + H+ + Phosphate | cytosol | 6.3.2.4 | WP_006300556.1 | -
UDP-N-acetylmuramoyl-L-alanyl-D-glutamyl-meso-2,6-diaminopimeloyl-D-alanyl-D-alanine synthetase | D-Alanyl-D-alanine + ATP + UDP-N-acetylmuramoyl-L-alanyl-D-gamma-glutamyl-meso-2,6-diaminopimelate → ADP + H+ + Phosphate + UDP-N-acetylmuramoyl-L-alanyl-D-glutamyl-meso-2,6-diaminopimeloyl-D-alanyl-D-alanine | cytosol | 6.3.2.10 | WP_006301116.1 | -
Phospho-N-acetylmuramoyl-pentapeptide-transferase (meso-2,6-diaminopimelate) | Undecaprenyl phosphate + UDP-N-acetylmuramoyl-L-alanyl-D-glutamyl-meso-2,6-diaminopimeloyl-D-alanyl-D-alanine → Undecaprenyl-diphospho-N-acetylmuramoyl-L-alanyl-D-glutamyl-meso-2,6-diaminopimeloyl-D-alanyl-D-alanine + UMP | cytosol | 2.7.8.13 | WP_006301115.1 | -
UDP-N-acetylglucosamine-N-acetylmuramyl-(pentapeptide)pyrophosphoryl-undecaprenol N-acetylglucosamine transferase | UDP-N-acetyl-D-glucosamine + Undecaprenyl-diphospho-N-acetylmuramoyl-L-alanyl-D-glutamyl-meso-2,6-diaminopimeloyl-D-alanyl-D-alanine → H+ + Undecaprenyl-diphospho-N-acetylmuramoyl-(N-acetylglucosamine)-L-ala-D-glu-meso-2,6-diaminopimeloyl-D-ala-D-ala + UDP | cytosol | 2.4.1.227 | WP_006302087.1 or WP_083806782.1 | -
Fatty-acid-CoA ligase (decanoate transport via vectoral Co-A coupling) | ATP [cytosol] + CoA [cytosol] + Decanoate (n-C10:0) [periplasm] + H+ [periplasm] → AMP [cytosol] + Decanoyl-CoA (n-C10:0CoA) [cytosol] + H+ [cytosol] + Diphosphate [cytosol] | several | - | WP_006301811.1 | -
Fatty-acid-CoA ligase (dodecanoate transport via vectoral Co-A coupling) | ATP [cytosol] + CoA [cytosol] + Dodecanoate (n-C12:0) [periplasm] + H+ [periplasm] → AMP [cytosol] + Dodecanoyl-CoA (n-C12:0CoA) [cytosol] + H+ [cytosol] + Diphosphate [cytosol] | several | - | WP_006301811.1 | -
Fatty-acid-CoA ligase (tetradecanoate transport via vectoral Co-A coupling) | ATP [cytosol] + CoA [cytosol] + H+ [periplasm] + Tetradecanoate (n-C14:0) [periplasm] → AMP [cytosol] + H+ [cytosol] + Diphosphate [cytosol] + Tetradecanoyl-CoA (n-C14:0CoA) [cytosol] | several | - | WP_006301811.1 | -
Fatty-acid-CoA thioesterase (tetradecanoate) | H2O + Tetradecanoyl-CoA (n-C14:0CoA) → CoA + H+ + Tetradecanoate (n-C14:0) | cytosol | 3.1.2.2 | - | -
Fatty-acid-CoA ligase (tetradecenoate transport via vectoral Co-A coupling) | ATP [cytosol] + CoA [cytosol] + H+ [periplasm] + Tetradecenoate (n-C14:1) [periplasm] → AMP [cytosol] + H+ [cytosol] + Diphosphate [cytosol] + Tetradecenoyl-CoA (n-C14:1CoA) [cytosol] | several | - | WP_006301811.1 | -
Fatty-acid-CoA ligase (hexadecanoate transport via vectoral Co-A coupling) | ATP [cytosol] + CoA [cytosol] + H+ [periplasm] + Hexadecanoate (n-C16:0) [periplasm] → AMP [cytosol] + H+ [cytosol] + Palmitoyl-CoA (n-C16:0CoA) [cytosol] + Diphosphate [cytosol] | several | - | WP_006301811.1 | -
Fatty-acid-CoA thioesterase (hexadecanoate) | H2O + Palmitoyl-CoA (n-C16:0CoA) → CoA + H+ + Hexadecanoate (n-C16:0) | cytosol | 3.1.2.22 | - | -
Fatty-acid-CoA ligase (hexadecenoate transport via vectoral Co-A coupling) | ATP [cytosol] + CoA [cytosol] + H+ [periplasm] + Hexadecenoate (n-C16:1) [periplasm] → AMP [cytosol] + H+ [cytosol] + Hexadecenoyl-CoA (n-C16:1CoA) [cytosol] + Diphosphate [cytosol] | several | - | WP_006301811.1 | -
Fatty-acid-CoA thioesterase (hexadecenoate) | H2O + Hexadecenoyl-CoA (n-C16:1CoA) → CoA + H+ + Hexadecenoate (n-C16:1) | cytosol | - | - | -
Fatty-acid-CoA ligase (octadecanoate transport via vectoral Co-A coupling) | ATP [cytosol] + CoA [cytosol] + H+ [periplasm] + Octadecanoate (n-C18:0) [periplasm] → AMP [cytosol] + H+ [cytosol] + Diphosphate [cytosol] + Stearoyl-CoA (n-C18:0CoA) [cytosol] | several | - | WP_006301811.1 | -
Fatty-acid-CoA ligase (octadecenoate transport via vectoral Co-A coupling) | ATP [cytosol] + CoA [cytosol] + H+ [periplasm] + Octadecenoate (n-C18:1) [periplasm] → AMP [cytosol] + H+ [cytosol] + Octadecenoyl-CoA (n-C18:1CoA) [cytosol] + Diphosphate [cytosol] | several | - | WP_006301811.1 | -
Fatty-acid-CoA thioesterase (octadecenoate) | H2O + Octadecenoyl-CoA (n-C18:1CoA) → CoA + H+ + Octadecenoate (n-C18:1) | cytosol | - | - | -
Fatty-acid-CoA ligase (hexanoate transport via vectoral Co-A coupling) | ATP [cytosol] + CoA [cytosol] + H+ [periplasm] + Hexanoate (n-C6:0) [periplasm] → AMP [cytosol] + H+ [cytosol] + Hexanoyl-CoA (n-C6:0CoA) [cytosol] + Diphosphate [cytosol] | several | - | WP_006301811.1 | -
Fatty-acid-CoA ligase (octanoate transport via vectoral Co-A coupling) | ATP [cytosol] + CoA [cytosol] + H+ [periplasm] + Octanoate (n-C8:0) [periplasm] → AMP [cytosol] + H+ [cytosol] + Octanoyl-CoA (n-C8:0CoA) [cytosol] + Diphosphate [cytosol] | several | - | WP_006301811.1 | -
Glucosamine-1-phosphate N-acetyltransferase | Acetyl-CoA + D-Glucosamine 1-phosphate → N-Acetyl-D-glucosamine 1-phosphate + CoA + H+ | cytosol | 2.3.1.157 | WP_006300909.1 or WP_006301456.1 | -
UDP-N-acetylglucosamine diphosphorylase | N-Acetyl-D-glucosamine 1-phosphate + H+ + UTP → Diphosphate + UDP-N-acetyl-D-glucosamine | cytosol | 2.7.7.23 | WP_006300909.1 or WP_006301456.1 | -
UDP-N-acetylglucosamine 1-carboxyvinyltransferase | Phosphoenolpyruvate + UDP-N-acetyl-D-glucosamine → Phosphate + UDP-N-acetyl-3-O-(1-carboxyvinyl)-D-glucosamine | cytosol | 2.5.1.7 | WP_006301035.1 | -
UDP-N-acetylenolpyruvoylglucosamine reductase | H+ + NADPH + UDP-N-acetyl-3-O-(1-carboxyvinyl)-D-glucosamine → NADP+ + UDP-N-acetylmuramate | cytosol | 1.3.1.98 | WP_006301109.1 | -
UDP-N-acetylmuramoyl-L-alanine synthetase | L-Alanine + ATP + UDP-N-acetylmuramate → ADP + H+ + Phosphate + UDP-N-acetylmuramoyl-L-alanine | cytosol | 6.3.2.8 | WP_006301110.1 | -
UDP-N-acetylmuramoyl-L-alanyl-D-glutamate synthetase | ATP + D-Glutamate + UDP-N-acetylmuramoyl-L-alanine → ADP + H+ + Phosphate + UDP-N-acetylmuramoyl-L-alanyl-D-glutamate | cytosol | 6.3.2.9 | WP_006301114.1 | -
UDP-N-acetylmuramoyl-L-alanyl-D-glutamyl-meso-2,6-diaminopimelate synthetase | Meso-2,6-Diaminoheptanedioate + ATP + UDP-N-acetylmuramoyl-L-alanyl-D-glutamate → ADP + H+ + Phosphate + UDP-N-acetylmuramoyl-L-alanyl-D-gamma-glutamyl-meso-2,6-diaminopimelate | cytosol | 6.3.2.13 | WP_006301117.1 | -
UTP-glucose-1-phosphate uridylyltransferase (irreversible) | D-Glucose 1-phosphate + H+ + UTP → Diphosphate + UDPglucose | cytosol | 2.7.7.9 | WP_006300903.1 | -
UDPglucose 6-dehydrogenase | H2O + 2 NAD+ + UDPglucose → 3 H+ + 2 NADH + UDP-D-glucuronate | cytosol | 1.1.1.22 | WP_006299973.1 or WP_006301468.1 | -
Glutamine-fructose-6-phosphate transaminase | D-Fructose 6-phosphate + L-Glutamine → D-Glucosamine 6-phosphate + L-Glutamate | cytosol | 2.6.1.16 | WP_006300904.1 | -
Phosphoglucosamine mutase | D-Glucosamine 1-phosphate ⇌ D-Glucosamine 6-phosphate | cytosol | 5.4.2.10 | WP_040345774.1 | -
Glutamate racemase | D-Glutamate ⇌ L-Glutamate | cytosol | 5.1.1.3 | - | -
DTDP-4-dehydrorhamnose reductase | DTDP-4-dehydro-6-deoxy-L-mannose + H+ + NADPH → DTDP-L-rhamnose + NADP+ | cytosol | 1.1.1.133 | WP_006301441.1 | -
Undecaprenyl-diphosphatase | H2O + Undecaprenyl diphosphate → H+ + Phosphate + Undecaprenyl phosphate | cytosol | - | WP_006300401.1 | -
Undecaprenyl-diphosphatase (periplasm) | H2O + Undecaprenyl diphosphate → H+ + Phosphate + Undecaprenyl phosphate | extracellular space | - | WP_006300401.1 | -
GDP-mannose phyrophosphatase | GDP-D-mannose + H2O → GMP + 2 H+ + D-Mannose 1-phosphate | cytosol | 3.6.1.21 | - | -
Mannose-1-phosphate guanylyltransferase (GDP) | GDP + H+ + D-Mannose 1-phosphate → GDP-D-mannose + Phosphate | cytosol | 2.7.7.22 | WP_006301872.1 or WP_006301893.1 | -

Genes: WP_006300495.1, WP_006299893.1, WP_006300862.1, WP_006300859.1, WP_006300864.1, WP_006300556.1, WP_006300860.1, WP_006301811.1, WP_006300909.1, WP_006301456.1, WP_006300903.1, WP_006300904.1, WP_006301872.1, WP_006301893.1, WP_006301115.1, WP_040345774.1, WP_006301441.1, WP_006301117.1, WP_006301035.1, WP_006302087.1, WP_083806782.1, WP_006301114.1, WP_006301110.1, WP_006301109.1, WP_006300401.1, WP_006299973.1, WP_006301468.1, WP_006301116.1

Subsystem: Cell Envelope Biosynthesis